Malonyl-CoA biosynthesis in Promineifilum breve (SeqCode)

Class: Lipid metabolism. Proteins placed by automatic annotation (unreviewed entries).

Other members. Genes: accC (CFX0092_A3269, A0A161K3N3)
